Organism: Trifolium pratense
Source: MapMan bin assignment (PLAZA 5.0)

Genes assigned to this bin (2):
- TPR.G16754
- TPR.G29091

MapMan bin: RNA processing > pre-mRNA splicing > U6-associated LSm accessory ribonucleoprotein complex > component LSm1
Identifier: 16.2.3.1
Parent bin: RNA processing > pre-mRNA splicing > U6-associated LSm accessory ribonucleoprotein complex
